# Protein modification > glycosylation > O-linked glycosylation > hydroxyproline O-linked glycosylation > arabinosyltransferase (RRA)

Organism: Asparagus officinalis
Source: MapMan bin assignment (PLAZA 5.0)

Genes assigned to this bin (1):
- evm.TU.AsparagusV1_09.1472.V1.1

Identifier: 18.1.2.1.4
Parent bin: Protein modification > glycosylation > O-linked glycosylation > hydroxyproline O-linked glycosylation
